Organism: Phyllostachys edulis
Source: MapMan bin assignment (PLAZA 5.0)

Kinase (1):
PH02Gene18792

MapMan bin: Coenzyme metabolism > phylloquinone biosynthesis > salvage phytyl-diphosphate biosynthesis
Identifier: 7.14.1
Parent bin: Coenzyme metabolism > phylloquinone biosynthesis
Child terms with annotated genes: Coenzyme metabolism > phylloquinone biosynthesis > salvage phytyl-diphosphate biosynthesis > phytyl-phosphate kinase (VTE6) (1)
